Pathway: Benzoate degradation - Rhodococcus koreensis
KEGG pathway rko00362
Organism: Rhodococcus koreensis (Prokaryotes > Bacteria > Actinomycetota > Rhodococcus)
Projected from a reference pathway through KEGG orthologs, so not all of it need apply to this organism.
Class: Metabolism > Xenobiotics biodegradation and metabolism

Catechol ortho-cleavage, catechol => 3-oxoadipate (module M00568, complete in this genome)
1. Catechol => cis,cis-Muconate. Catechol + Oxygen <=> cis,cis-Muconate (R00817, EC 1.13.11.1). Catalysed by catechol 1,2-dioxygenase: catA (JWS14_12350), catA (JWS14_13200).
2. cis,cis-Muconate <=> (S)-5-Oxo-2,5-dihydrofuran-2-acetate (R06989, EC 5.5.1.1). Catalysed by muconate cycloisomerase: JWS14_12345.
3. (S)-5-Oxo-2,5-dihydrofuran-2-acetate <=> 2-Oxo-2,3-dihydrofuran-5-acetate (R06990, EC 5.3.3.4). Catalysed by muconolactone D-isomerase: catC (JWS14_12340).
4. 2-Oxo-2,3-dihydrofuran-5-acetate => 3-Oxoadipate. 2-Oxo-2,3-dihydrofuran-5-acetate + H2O <=> 3-Oxoadipate (R02991, EC 3.1.1.24). Catalysed by 3-oxoadipate enol-lactonase: JWS14_13895; 3-oxoadipate enol-lactonase / 4-carboxymuconolactone decarboxylase: pcaD (JWS14_06885).

Benzoate degradation, cyclohexanecarboxylic acid =>pimeloyl-CoA (module M00540, partly present)
1. Cyclohexane-1-carboxylate => Cyclohexane-1-carbonyl-CoA. Reaction R05620. No gene is listed for this step.
2. Cyclohexane-1-carbonyl-CoA => Cyclohex-1-ene-1-carbonyl-CoA. Cyclohexane-1-carbonyl-CoA + Acceptor <=> Cyclohex-1-ene-1-carbonyl-CoA + Reduced acceptor (R05619, EC 1.3.-.-). Catalysed by cyclohexanecarboxyl-CoA dehydrogenase: JWS14_14065.
3. Cyclohex-1-ene-1-carbonyl-CoA => 2-Hydroxycyclohexane-1-carbonyl-CoA. Reaction R05600. No gene is listed for this step.
4. 2-Hydroxycyclohexane-1-carbonyl-CoA => 2-Oxocyclohexane-1-carbonyl-CoA. 2-Hydroxycyclohexane-1-carbonyl-CoA + NAD+ <=> 2-Oxocyclohexane-1-carbonyl-CoA + NADH + H+ (R05582, EC 1.1.1.-). Catalysed by 2-hydroxycyclohexanecarboxyl-CoA dehydrogenase: JWS14_00345, JWS14_13750, JWS14_14480, JWS14_14660, JWS14_47430.
5. 2-Oxocyclohexane-1-carbonyl-CoA => Pimeloyl-CoA. 2-Oxocyclohexane-1-carbonyl-CoA + H2O <=> Pimeloyl-CoA (R05592, EC 3.1.2.-). Catalysed by 2-ketocyclohexanecarboxyl-CoA hydrolase: JWS14_14390.

Further reactions
Benzoyl-CoA => Cyclohexa-1,5-diene-1-carbonyl-CoA. Benzoyl-CoA + Reduced ferredoxin + 2 ATP + 2 H2O <=> Cyclohexa-1,5-diene-1-carbonyl-CoA + Oxidized ferredoxin + 2 Orthophosphate + 2 ADP (R02451, EC 1.3.7.8). Catalysed by benzoyl-CoA reductase subunit B: JWS14_14650.
Cyclohexane-1-carboxylate => trans-4-Hydroxycyclohexanecarboxylate. Cyclohexane-1-carboxylate + 2 Reduced ferredoxin + Oxygen + 2 H+ <=> trans-4-Hydroxycyclohexanecarboxylate + 2 Oxidized ferredoxin + H2O (R13327, EC 1.14.15.40). Catalysed by 3-phenylpropionate/trans-cinnamate dioxygenase ferredoxin reductase component: JWS14_07110, JWS14_09290, JWS14_13305, JWS14_14570, JWS14_15575, JWS14_19520, JWS14_23665, JWS14_38655, JWS14_41410, JWS14_41545, JWS14_48100; ferredoxin, 2Fe-2S: JWS14_14080, JWS14_14560, JWS14_15570, JWS14_19515, JWS14_38660, JWS14_41405, JWS14_41550.
4-Oxocyclohex-2-ene-1-carboxylate <=> 4-Oxocyclohex-2,5-dienecarboxylate (R13325). Catalysed by 4-oxocyclohex-2-ene-1-carboxylate desaturase: JWS14_15190.
2-Hydroxy-2,4-pentadienoate => 4-Hydroxy-2-oxopentanoate. 2-Hydroxy-2,4-pentadienoate + H2O <=> 4-Hydroxy-2-oxopentanoate (R02601, EC 4.2.1.80). Catalysed by 2-keto-4-pentenoate hydratase: JWS14_15315, JWS14_19335, JWS14_24455, JWS14_31715, JWS14_41310.
4-Hydroxy-2-oxopentanoate => Acetaldehyde + Pyruvate. Acetaldehyde + Pyruvate <=> 4-Hydroxy-2-oxopentanoate (R00750, EC 4.1.3.39). Catalysed by 4-hydroxy 2-oxovalerate aldolase: dmpG (JWS14_19325), dmpG (JWS14_24465), dmpG (JWS14_31725), dmpG (JWS14_41340), dmpG (JWS14_47125).
Acetaldehyde <=> Acetyl-CoA. Acetaldehyde + CoA + NAD+ <=> Acetyl-CoA + NADH + H+ (R00228, EC 1.2.1.10). Catalysed by acetaldehyde dehydrogenase: JWS14_19330, JWS14_24460, JWS14_31720, JWS14_41335, JWS14_47120.
2-Hydroxymuconate semialdehyde => 2-Hydroxymuconate. 2-Hydroxymuconate semialdehyde + NAD+ + H2O <=> 2-Hydroxymuconate + NADH + H+ (R02762, EC 1.2.1.85). Catalysed by aminomuconate-semialdehyde/2-hydroxymuconate-6-semialdehyde dehydrogenase: JWS14_41345.
2-Hydroxymuconate <=> gamma-Oxalocrotonate (R03966, EC 5.3.2.6). Catalysed by 4-oxalocrotonate tautomerase: JWS14_05305, JWS14_41320.
gamma-Oxalocrotonate => 2-Hydroxy-2,4-pentadienoate. gamma-Oxalocrotonate <=> 2-Hydroxy-2,4-pentadienoate + CO2 (R02602, EC 4.1.1.77). Catalysed by 2-oxo-3-hexenedioate decarboxylase: JWS14_41315.
Benzene-1,2,4-triol => 3-Hydroxy-cis,cis-muconate. Benzene-1,2,4-triol + Oxygen <=> 3-Hydroxy-cis,cis-muconate (R04061, EC 1.13.11.37). Catalysed by hydroxyquinol 1,2-dioxygenase: JWS14_29270, JWS14_41630.
2-Maleylacetate => 3-Oxoadipate. 3-Oxoadipate + NAD+ <=> 2-Maleylacetate + NADH + H+ (R02988, EC 1.3.1.32). Catalysed by maleylacetate reductase: JWS14_29275, JWS14_41635.
3-Oxoadipyl-CoA => Succinyl-CoA + Acetyl-CoA. Succinyl-CoA + Acetyl-CoA <=> CoA + 3-Oxoadipyl-CoA (R00829, EC 2.3.1.16). Catalysed by acetyl-CoA acyltransferase: JWS14_02715, JWS14_11955, JWS14_13775, JWS14_14495, JWS14_16260, JWS14_16285, JWS14_17960, JWS14_21630, JWS14_25325, JWS14_25915, JWS14_30365, JWS14_31810, JWS14_36935, JWS14_38930, JWS14_43115, JWS14_43625, JWS14_44165, JWS14_44380, JWS14_46470.
2-Maleylacetate => 3-Oxoadipate. 3-Oxoadipate + NADP+ <=> 2-Maleylacetate + NADPH + H+ (R02989, EC 1.3.1.32). Catalysed by maleylacetate reductase: JWS14_29275, JWS14_41635.
3,4-Dihydroxybenzoate => 3-Carboxy-cis,cis-muconate. 3,4-Dihydroxybenzoate + Oxygen <=> 3-Carboxy-cis,cis-muconate (R01631, EC 1.13.11.3). Catalysed by protocatechuate 3,4-dioxygenase, alpha subunit: pcaG (JWS14_06875); protocatechuate 3,4-dioxygenase, beta subunit: pcaH (JWS14_06870).
3-Carboxy-cis,cis-muconate => 2-Carboxy-2,5-dihydro-5-oxofuran-2-acetate. 2-Carboxy-2,5-dihydro-5-oxofuran-2-acetate <=> 3-Carboxy-cis,cis-muconate (R03307, EC 5.5.1.2). Catalysed by 3-carboxy-cis,cis-muconate cycloisomerase: pcaB (JWS14_06880), JWS14_16360.
2-Carboxy-2,5-dihydro-5-oxofuran-2-acetate <=> 2-Oxo-2,3-dihydrofuran-5-acetate. 2-Carboxy-2,5-dihydro-5-oxofuran-2-acetate <=> 2-Oxo-2,3-dihydrofuran-5-acetate + CO2 (R03470, EC 4.1.1.44). Catalysed by 4-carboxymuconolactone decarboxylase: JWS14_13370, JWS14_20965, JWS14_25695, JWS14_38885, JWS14_44445; 3-oxoadipate enol-lactonase / 4-carboxymuconolactone decarboxylase: pcaD.
Parapyruvate => Pyruvate. Parapyruvate <=> 2 Pyruvate (R00008, EC 4.1.3.17). Catalysed by 4-hydroxy-4-methyl-2-oxoglutarate aldolase: JWS14_16565, JWS14_17120, JWS14_39995, JWS14_40265, JWS14_46980.
4-Hydroxybenzoate <=> 3,4-Dihydroxybenzoate. 4-Hydroxybenzoate + Oxygen + NADPH + H+ <=> 3,4-Dihydroxybenzoate + NADP+ + H2O (R01298, EC 1.14.13.2). Catalysed by p-hydroxybenzoate 3-monooxygenase: JWS14_13315.
Pimeloyl-CoA => 6-Carboxyhex-2-enoyl-CoA. Pimeloyl-CoA + NAD+ <=> 6-Carboxyhex-2-enoyl-CoA + NADH + H+ (R05311, EC 1.3.1.62). Catalysed by pimeloyl-CoA dehydrogenase large subunit: JWS14_09775; pimeloyl-CoA dehydrogenase small subunit: JWS14_09770.
3-Hydroxypimeloyl-CoA => 3-Oxopimeloyl-CoA. 3-Hydroxypimeloyl-CoA + NAD+ <=> 3-Oxopimeloyl-CoA + NADH + H+ (R05305, EC 1.1.1.35). Catalysed by 3-hydroxyacyl-CoA dehydrogenase / enoyl-CoA hydratase / 3-hydroxybutyryl-CoA epimerase: JWS14_22910, JWS14_43825; 3-hydroxyacyl-CoA dehydrogenase: JWS14_17930.
3-Oxopimeloyl-CoA => Glutaryl-CoA. 3-Oxopimeloyl-CoA + CoA <=> Glutaryl-CoA + Acetyl-CoA (R05586, EC 2.3.1.16). Catalysed by acetyl-CoA acyltransferase: JWS14_02715, JWS14_11955, JWS14_13775, JWS14_14495, JWS14_16260, JWS14_16285, JWS14_17960, JWS14_21630, JWS14_25325, JWS14_25915, JWS14_30365, JWS14_31810, JWS14_36935, JWS14_38930, JWS14_43115, JWS14_43625, JWS14_44165, JWS14_44380, JWS14_46470.
Glutaryl-CoA => Crotonoyl-CoA. Glutaryl-CoA + Electron-transferring flavoprotein <=> Crotonoyl-CoA + Reduced electron-transferring flavoprotein + CO2 (R02488, EC 1.3.8.6). Catalysed by glutaryl-CoA dehydrogenase: JWS14_12005, JWS14_13740, JWS14_17680.
Crotonoyl-CoA => (S)-3-Hydroxybutanoyl-CoA. (S)-3-Hydroxybutanoyl-CoA <=> Crotonoyl-CoA + H2O (R03026, EC 4.2.1.17). Catalysed by enoyl-CoA hydratase: JWS14_07885, JWS14_22360, JWS14_24710, JWS14_24995, JWS14_35010, JWS14_38870; 3-hydroxyacyl-CoA dehydrogenase / enoyl-CoA hydratase / 3-hydroxybutyryl-CoA epimerase: JWS14_22910, JWS14_43825.
(S)-3-Hydroxybutanoyl-CoA => Acetoacetyl-CoA. (S)-3-Hydroxybutanoyl-CoA + NADP+ <=> Acetoacetyl-CoA + NADPH + H+ (R01976, EC 1.1.1.157). Catalysed by 3-hydroxybutyryl-CoA dehydrogenase: JWS14_11085, JWS14_11525, JWS14_15055, JWS14_28045, JWS14_40210.
Acetoacetyl-CoA => Acetyl-CoA. 2 Acetyl-CoA <=> CoA + Acetoacetyl-CoA (R00238, EC 2.3.1.16, 2.3.1.9). Catalysed by acetyl-CoA C-acetyltransferase: JWS14_16260, JWS14_25325, JWS14_25915, JWS14_31810, JWS14_38930, JWS14_44380, JWS14_06895, JWS14_07495, JWS14_09595, JWS14_10825, JWS14_13210, JWS14_15920, JWS14_15930, JWS14_17635, JWS14_18230, JWS14_18910, JWS14_21285, JWS14_22905, JWS14_24660, JWS14_25940, JWS14_28495, JWS14_28785, JWS14_31935, JWS14_41370, JWS14_43605, JWS14_43830, JWS14_46060; acetyl-CoA acyltransferase: JWS14_02715, JWS14_11955, JWS14_13775, JWS14_14495, JWS14_16260, JWS14_16285, JWS14_17960, JWS14_21630, JWS14_25325, JWS14_25915, JWS14_30365, JWS14_31810, JWS14_36935, JWS14_38930, JWS14_43115, JWS14_43625, JWS14_44165, JWS14_44380, JWS14_46470.
4-Methoxybenzoate => 4-Hydroxybenzoate. 4-Methoxybenzoate + Reduced acceptor + Oxygen <=> 4-Hydroxybenzoate + Formaldehyde + Acceptor + H2O (R01306, EC 1.14.99.15). Catalysed by 4-methoxybenzoate monooxygenase (O-demethylating): JWS14_13820, JWS14_15455.
3-Hydroxybenzoate => 2,5-Dihydroxybenzoate. 3-Hydroxybenzoate + Oxygen + NADH + H+ <=> 2,5-Dihydroxybenzoate + NAD+ + H2O (R02589, EC 1.14.13.24). Catalysed by 3-hydroxybenzoate 6-monooxygenase: JWS14_09565.
(1E)-4-Oxobut-1-ene-1,2,4-tricarboxylate => 4-Carboxy-4-hydroxy-2-oxoadipate. 4-Carboxy-4-hydroxy-2-oxoadipate <=> (1E)-4-Oxobut-1-ene-1,2,4-tricarboxylate + H2O (R04478, EC 4.2.1.83). Catalysed by 4-oxalmesaconate hydratase: JWS14_17110, JWS14_17155, JWS14_21130, JWS14_47015; 4-oxalomesaconate hydratase: JWS14_40260.
4-Carboxy-4-hydroxy-2-oxoadipate <=> Oxaloacetate + Pyruvate (R00350, EC 4.1.3.17). Catalysed by 4-hydroxy-4-methyl-2-oxoglutarate aldolase: JWS14_16565, JWS14_17120, JWS14_39995, JWS14_40265, JWS14_46980.
Benzoate => (1R,6S)-1,6-Dihydroxycyclohexa-2,4-diene-1-carboxylate. Benzoate + NADH + H+ + Oxygen <=> (1R,6S)-1,6-Dihydroxycyclohexa-2,4-diene-1-carboxylate + NAD+ (R05621, EC 1.14.12.10). Catalysed by benzoate/toluate 1,2-dioxygenase subunit alpha: benA (JWS14_12405); benzoate/toluate 1,2-dioxygenase subunit beta: benB (JWS14_12410); benzoate/toluate 1,2-dioxygenase reductase component: JWS14_12415.
(1R,6S)-1,6-Dihydroxycyclohexa-2,4-diene-1-carboxylate => Catechol. (1R,6S)-1,6-Dihydroxycyclohexa-2,4-diene-1-carboxylate + NAD+ <=> Catechol + NADH + CO2 + H+ (R00813, EC 1.3.1.25). Catalysed by dihydroxycyclohexadiene carboxylate dehydrogenase: JWS14_12420.
Benzoate => (1R,6S)-1,6-Dihydroxycyclohexa-2,4-diene-1-carboxylate. Benzoate + NADPH + H+ + Oxygen <=> (1R,6S)-1,6-Dihydroxycyclohexa-2,4-diene-1-carboxylate + NADP+ (R05622, EC 1.14.12.10). Catalysed by benzoate/toluate 1,2-dioxygenase subunit alpha: benA; benzoate/toluate 1,2-dioxygenase subunit beta: benB; benzoate/toluate 1,2-dioxygenase reductase component: JWS14_12415.

Compounds on the reference map, across all species
Pyruvate; Acetyl-CoA; Oxaloacetate; Acetaldehyde; Catechol; Succinyl-CoA; Phenol; 4-Hydroxybenzoate; Benzoate; 2,3-Dihydroxybenzoate; 3,4-Dihydroxybenzoate; Acetoacetyl-CoA; Benzoyl-CoA; Glutaryl-CoA; Hydroquinone; 3-Hydroxybenzoate; 2-Hydroxy-2,4-pentadienoate; 2,5-Dihydroxybenzoate; 2-Hydroxymuconate semialdehyde; 3-Oxoadipate; Crotonoyl-CoA; Pimeloyl-CoA; (S)-3-Hydroxybutanoyl-CoA; 3-Carboxy-cis,cis-muconate; 2-Carboxy-2,5-dihydro-5-oxofuran-2-acetate; Benzene; Resorcinol; 2-Maleylacetate; 3-Oxoadipyl-CoA; Glutaconyl-1-CoA; cis,cis-Muconate; 2-Hydroxymuconate; 4-Methoxybenzoate; Benzene-1,2,4-triol; 4-Hydroxybenzoyl-CoA; gamma-Oxalocrotonate; 2-Oxo-2,3-dihydrofuran-5-acetate; 4-Hydroxy-2-oxopentanoate; 2-Pyrone-4,6-dicarboxylate; 3-Hydroxy-cis,cis-muconate; 4-Oxocyclohexanecarboxylate; cis-1,2-Dihydrobenzene-1,2-diol; 4-Carboxy-4-hydroxy-2-oxoadipate; (1E,3E)-4-Hydroxybuta-1,3-diene-1,2,4-tricarboxylate; trans-4-Hydroxycyclohexanecarboxylate; (1E)-4-Oxobut-1-ene-1,2,4-tricarboxylate; 3-Carboxy-2-hydroxymuconate semialdehyde; 4-Carboxy-2-hydroxymuconate semialdehyde; 3-Carboxy-2,5-dihydro-5-oxofuran-2-acetate; 2-Hydroxy-2-hydropyrone-4,6-dicarboxylate; Parapyruvate; 4-Methylene-2-oxoglutarate; (1R,6S)-1,6-Dihydroxycyclohexa-2,4-diene-1-carboxylate; Cyclohexa-1,5-diene-1-carbonyl-CoA; 2-Aminobenzenesulfonate; 3-Sulfocatechol; 3-Hydroxypimeloyl-CoA; 3-Oxopimeloyl-CoA; 6-Carboxyhex-2-enoyl-CoA; 6-Hydroxycyclohex-1-ene-1-carbonyl-CoA; Cyclohexa-2,5-diene-1-carbonyl-CoA; Cyclohexa-1,4-diene-1-carbonyl-CoA; Cyclohex-1-ene-1-carbonyl-CoA; 2-Hydroxycyclohexane-1-carbonyl-CoA; 2-Oxocyclohexane-1-carbonyl-CoA; 6-Oxocyclohex-1-ene-1-carbonyl-CoA; Cyclohexane-1-carboxylate; Cyclohexane-1-carbonyl-CoA; 5-Carboxy-2-pentenoyl-CoA; (S)-5-Oxo-2,5-dihydrofuran-2-acetate; 3,4-Didehydroadipyl-CoA; 3,4-Didehydroadipyl-CoA semialdehyde; 2,3-Epoxy-2,3-dihydrobenzoyl-CoA; 2,6-Dihydroxybenzoate; cis-4-Hydroxycyclohexane-1-carboxylate; 4-Oxocyclohex-2-ene-1-carboxylate; 4-Oxocyclohex-2,5-dienecarboxylate

Modules complete in this genome
Benzoate degradation, benzoate => catechol / methylbenzoate => methylcatechol (M00551)
Catechol ortho-cleavage, catechol => 3-oxoadipate (M00568)

Related pathways
Glycolysis / Gluconeogenesis; Citrate cycle (TCA cycle); Tyrosine metabolism; Phenylalanine metabolism; Chlorocyclohexane and chlorobenzene degradation; Aminobenzoate degradation; Folate biosynthesis
